Valine, leucine and isoleucine degradation in Geodermatophilus ruber DSM 45317
Subsystem of EMBL GEMs Geodermatophilus ruber DSM 45317, a genome-scale metabolic model of Geodermatophilus ruber DSM 45317. It holds 5 reactions and 3 genes.
The model file names no subsystems; reactions are grouped by the subsystem or pathway that their identifiers have in BiGG, VMH, KEGG or MetaCyc, so a group may be only a fragment of its pathway.

reaction | equation | compartment | EC | gene rule | PMID
ECOAH12: 3-hydroxyacyl-CoA dehydratase (3-hydroxyisobutyryl-CoA) (mitochondria) | H2O + 2-Methylprop-2-enoyl-CoA → (S)-3-Hydroxyisobutyryl-CoA | cytosol | 4.2.1.17 | - | -
ECOAH9ir: 2 Methylprop 2 enoyl CoA  2 Methylbut 2 enoyl CoA | H2O + Trans-2-Methylbut-2-enoyl-CoA ⇌ (S)-3-Hydroxy-2-methylbutyryl-CoA | cytosol | 4.2.1.17 | WP_091326589.1 | -
HACD9: 3 hydroxyacyl CoA dehydrogenase  2 Methylacetoacetyl CoA | Nicotinamide adenine dinucleotide + (S)-3-Hydroxy-2-methylbutyryl-CoA ⇌ H+ + Nicotinamide adenine dinucleotide - reduced + 2-Methyl-3-acetoacetyl-CoA | cytosol | 1.1.1.35 | - | -
MACCOAT: 2-Methylacetyl-CoA thiolase | Coenzyme A + 2-Methyl-3-acetoacetyl-CoA → Acetyl-CoA + Propanoyl-CoA | cytosol | 2.3.1.9 | WP_091325500.1 or WP_091326333.1 | -
OIVD3: 2-oxoisovalerate dehydrogenase (acylating; 3-methyl-2-oxopentanoate) | (S)-3-Methyl-2-oxopentanoate + Coenzyme A + Nicotinamide adenine dinucleotide → CO2 + Nicotinamide adenine dinucleotide - reduced + 2-Methylbutanoyl-CoA | cytosol | 1.2.1.25 | - | -

Genes: WP_091326589.1, WP_091325500.1, WP_091326333.1